adenine and adenosine salvage I

Organism: Lactococcus lactis 1064-C11
Source: Lactococcus_lactis_1064_C11_PGDB PathoLogic 1.0 (computationally predicted pathway/genome database)

Identifier: P121-PWY
Synonyms: purine salvage; salvage pathway of adenosine nucleosides; adenosine nucleosides salvage I
Pathway class: Adenine and Adenosine Salvage
Linked pathways: AMP -> superpathway of adenosine nucleotides de novo biosynthesis II
Evidence: computational

Reaction steps:
1. adenosine + phosphate <=> adenine + α-D-ribose-1-phosphate (EC 2.4.2.1; ADENPHOSPHOR-RXN)
   enzyme: Purine nucleoside phosphorylase DeoD-type, encoded by deoD (PPHIGDPK_00332)
2. adenine + 5-phospho-α-D-ribose 1-diphosphate => AMP + diphosphate (EC 2.4.2.7; ADENPRIBOSYLTRAN-RXN)
   enzyme: Adenine phosphoribosyltransferase, encoded by apt (PPHIGDPK_00537)

Genes (2): deoD, apt
